GMP biosynthesis in Succiniclasticum ruminis

Class: Purine metabolism. Proteins placed by automatic annotation (unreviewed entries).

Sub-pathway: GMP from XMP (L-Gln route)
Step 1 of 1: GMP synthase (glutamine-hydrolyzing) (EC 6.3.5.2). Genes: guaA (SAMN04487864_10721, A0A1G6LDI1)
  XMP + L-glutamine + ATP + H2O = GMP + L-glutamate + AMP + diphosphate + 2 H(+) [RHEA:11680]

Not placed at a step:
Other members. Genes: SAMN04487864_10658 (A0A1G6L4V2)
